RNA processing > RNA modification > pseudouridylation > tRNA pseudouridine synthase (TruB)
Acer truncatum, MapMan bin assignment (PLAZA 5.0)

Identifier: 16.5.3.2
Parent bin: RNA processing > RNA modification > pseudouridylation

Genes assigned to this bin (1):
- Atru.chr6.2432
